Organism: Marchantia polymorpha
Source: MpolymorphaCyc enzyme list, placed on PMN pathways by enzyme name (computationally predicted pathway/genome database)

Reaction steps:
1. ammonium + L-glutamate + ATP => H+ + L-glutamine + ADP + phosphate (EC 6.3.1.2)
   enzyme: glutamine synthetase, encoded by Mapoly0085s0097, Mapoly0085s0098, Mapoly0085s0099, Mapoly3414s0001, Mapoly0173s0020, Mapoly0010s0006, Mapoly0140s0025, Mapoly0056s0068, Mapoly0064s0057, Mapoly0093s0034, Mapoly0032s0051, Mapoly0061s0088, Mapoly0005s0209
2. 2-oxoglutarate + L-glutamine + 2 reduced ferredoxin [iron-sulfur] cluster + 2 H+ => 2 L-glutamate + 2 oxidized ferredoxin [iron-sulfur] cluster (EC 1.4.7.1)
   enzyme: glutamate dehydrogenase (ferredoxin), encoded by Mapoly0023s0027
3. L-glutamine + 2-oxoglutarate + NADH + H+ => 2 L-glutamate + NAD+ (EC 1.4.1.14)
   enzyme: glutamate synthase, encoded by Mapoly0021s0085, Mapoly0002s0330

Genes (16): Mapoly0085s0097, Mapoly0085s0098, Mapoly0085s0099, Mapoly3414s0001, Mapoly0173s0020, Mapoly0010s0006, Mapoly0140s0025, Mapoly0056s0068, Mapoly0064s0057, Mapoly0093s0034, Mapoly0032s0051, Mapoly0061s0088, Mapoly0005s0209, Mapoly0023s0027, Mapoly0021s0085, Mapoly0002s0330

The pathway described above is: superpathway of ammonia assimilation (plants)

Identifier: PWY-3282
Synonyms: GS/GOGAT pathway
Pathway class: Ammonia Assimilation
Sub-pathways: ammonia assimilation cycle II; ammonia assimilation cycle I
Evidence in the reference record: curator inference

Summary (from the reference record of this pathway):
The primary nitrogen assimilation routes in photosynthetic eukaryotes and prokaryotes are nitrogen fixation, nitrate assimilation, and ammonia assimilation. Ammonia is liberated by photorespiration, protein and amino acid metabolism, and the breakdown of nitrogen transport compounds. The rate of ammonia generation during photorespiration is about 10 times the rate of nitrate assimilation. The ammonia released from photorespiration is immediately re-assimilated via the ammonia assimilation cycle. The net result of this cycle is the conversion of one molecule of ammonia to one molecule of glutamate at the expense of one ATP molecule. The pathway includes two steps catalyzed by glutamine synthetase (GS) and glutamate synthase (also known as glutamine oxoglutarate aminotansferase or GOGAT), and thus is often referred to as the GS/GOGAT pathway. Two types of GOGAT are known in photosynthetic organisms - NADH-dependent, and ferredoxin-dependent. NADH-GOGAT is found in the nucleus of vascular plants, fungi, and diatoms. The ferredoxin-dependent enzyme is only found in Cyanobacteria and photosynthetic eukaryotes. Plants possess both enzymes. An NADPH-dependent version of GOGAT is found in non-photosynthetic bacteria and archaea (see ammonia assimilation cycle III).
